Methane metabolism - Mesomycoplasma moatsii
KEGG pathway mmoa00680
Organism: Mesomycoplasma moatsii (Prokaryotes > Bacteria > Mycoplasmatota > Mesomycoplasma)
Derived from the reference map by orthology, which does not show that the pathway is active here.
Class: Metabolism > Energy metabolism

Methane is metabolized principally by methanotrophs and methanogens in the global carbon cycle. Methanotrophs consume methane as the only source of carbon, while methanogens produce methane as a metabolic byproduct. Methylotrophs, which are microorganisms that can obtain energy for growth by oxidizing one-carbon compounds, such as methanol and methane, are situated between methanotrophs and methanogens. Methanogens can obtain energy for growth by converting a limited number of substrates to methane under anaerobic conditions. Three types of methanogenic pathways are known: CO2 to methane, methanol to methane, and acetate to methane. Methanogens use 2-mercaptoethanesulfonate (CoM; coenzyme M) as the terminal methyl carrier in methanogenesis and have four enzymes for CoM biosynthesis. Coenzyme B-Coenzyme M heterodisulfide reductase (Hdr), requiring for the final reaction steps of methanogenic pathway, is divided into two types: cytoplasmic HdrABC in most methanogens and membrane-bound HdrED in Methanosarcina species. In methanotrophs and methyltrophs methane is oxidized to form formaldehyde, which is at the diverging point for further oxidation to CO2 for energy source and assimilation for biosynthesis. There are three pathways that convert formaldehyde to C2 or C3 compounds: serine pathway, ribulose monophosphate pathway, and xylulose monophosphate pathway. The first two pathways are found in prokaryotes and the third is found in yeast. As a special case of methylotrophs, various amines can be used as carbon sources in trimethylamine metabolism.

[Formaldehyde assimilation, ribulose monophosphate pathway (module M00345, partly present)]
1. D-Ribulose 5-phosphate + Formaldehyde => D-arabino-Hex-3-ulose 6-phosphate. Reaction R05338. No gene is listed for this step.
2. D-arabino-Hex-3-ulose 6-phosphate => D-Fructose 6-phosphate. Reaction R05339. No gene is listed for this step.
3. D-Fructose 6-phosphate => D-Fructose 1,6-bisphosphate. ATP + D-Fructose 6-phosphate <=> ADP + D-Fructose 1,6-bisphosphate (R00756, EC 2.7.1.11). Catalysed by 6-phosphofructokinase 1: pfkA (V5E84_00495).
4. D-Fructose 1,6-bisphosphate <=> D-Glyceraldehyde 3-phosphate. D-Fructose 1,6-bisphosphate <=> Glycerone phosphate + D-Glyceraldehyde 3-phosphate (R01068, EC 4.1.2.13). Catalysed by fructose-bisphosphate aldolase, class II: fba (V5E84_02220).

[Further reactions]
  Glycine => L-Serine. 5,10-Methylenetetrahydrofolate + Glycine + H2O <=> Tetrahydrofolate + L-Serine (R00945, EC 2.1.2.1). Catalysed by glycine hydroxymethyltransferase: glyA (V5E84_02055).
  L-Serine => 5,10-Methylenetetrahydromethanopterin. L-Serine + 5,6,7,8-Tetrahydromethanopterin <=> 5,10-Methylenetetrahydromethanopterin + Glycine + H2O (R09099, EC 2.1.2.1). Catalysed by glycine hydroxymethyltransferase: glyA.
  2-Phospho-D-glycerate <=> 3-Phospho-D-glycerate (R01518, EC 5.4.2.12). Catalysed by 2,3-bisphosphoglycerate-independent phosphoglycerate mutase: gpmI (V5E84_01295).

[Compounds on the reference map, across all species]
CO2; Pyruvate; Acetyl-CoA; Acetate; Oxaloacetate; Glycine; Glyoxylate; Formate; L-Serine; Formaldehyde; Phosphoenolpyruvate; L-Tyrosine; D-Fructose 6-phosphate; Tetrahydrofolate; Glycerone phosphate; D-Glyceraldehyde 3-phosphate; Methanol; 5,10-Methylenetetrahydrofolate; (S)-Malate; Hydroxypyruvate; Glycerone; 3-Phospho-D-glycerate; D-Ribulose 5-phosphate; Methylamine; Acetyl phosphate; D-Xylulose 5-phosphate; CO; D-Glycerate; 2-Oxoadipate; D-Fructose 1,6-bisphosphate; Tyramine; Dimethylamine; Trimethylamine; Sulfoacetaldehyde; 2-Phospho-D-glycerate; Methanofuran; Coenzyme F420; Formylmethanofuran; O-Phospho-L-serine; S-Formylglutathione; N-Methyl-L-glutamate; Reduced coenzyme F420; Trimethylamine N-oxide; 5,6,7,8-Tetrahydromethanopterin; 5-Formyl-5,6,7,8-tetrahydromethanopterin; Methane; 3-Phosphonooxypyruvate; Coenzyme M; 2-(Methylthio)ethanesulfonate; 5,10-Methenyltetrahydromethanopterin; L-Malyl-CoA; 5,10-Methylenetetrahydromethanopterin; 5-Methyl-5,6,7,8-tetrahydromethanopterin; Coenzyme B; 5-Amino-6-(1-D-ribitylamino)uracil; Coenzyme M 7-mercaptoheptanoylthreonine-phosphate heterodisulfide; 3-Sulfopyruvate; D-arabino-Hex-3-ulose 6-phosphate; (2R)-O-Phospho-3-sulfolactate; (2R)-3-Sulfolactate; S-(Hydroxymethyl)glutathione; (R)-(Homo)2-citrate; 2-Oxopimelate; 2-Oxosuberate; 7-Oxoheptanoic acid; 7-Mercaptoheptanoic acid; 7-Mercaptoheptanoylthreonine; (-)-threo-Iso(homo)2-citrate; (R)-(Homo)3-citrate; (-)-threo-Iso(homo)3-citrate; 5-Methyl-H4SPT; Tetrahydrosarcinapterin; Coenzyme F420-3; Coenzyme F420-1; Coenzyme F420-0; 7,8-Didemethyl-8-hydroxy-5-deazariboflavin; (2S)-Lactyl-2-diphospho-5'-guanosine; (2S)-2-Phospholactate; cis-(Homo)2-aconitate; cis-(Homo)3-aconitate; gamma-Glutamyltyramine; (5-Formylfuran-3-yl)methyl phosphate; [5-(Aminomethyl)furan-3-yl]methyl phosphate; [5-(Aminomethyl)furan-3-yl]methyl diphosphate; (4-{4-[2-(gamma-L-Glutamylamino)ethyl]phenoxymethyl}furan-2-yl)methanamine; 5-Amino-5-(4-hydroxybenzyl)-6-(D-ribitylimino)-5,6-dihydrouracil; Dehydro coenzyme F420-0; Enolpyruvoyl-2-diphospho-5'-guanosine

[Related pathways]
  Glycolysis / Gluconeogenesis; Pentose phosphate pathway; Glycine, serine and threonine metabolism; Glyoxylate and dicarboxylate metabolism; Other carbon fixation pathways; Riboflavin metabolism; Folate biosynthesis
